Pantothenate and CoA biosynthesis in Toxoplasma gondii ME49
Subsystem of Path2Models BMID000000140399, a genome-scale metabolic model of Toxoplasma gondii ME49. It holds 15 reactions and 9 genes.
The model assigns no subsystems; reactions are grouped by the KEGG pathway of their KEGG reaction, so a group may be only a fragment of its pathway. Arrows are two-way because the pipeline did not curate directions.

reaction | equation | compartment | EC | gene rule | PMID
L-Valine:2-oxoglutarate aminotransferase | 3-methyl-2-oxobutanoate + L-glutamate <-> L-valine zwitterion + 2-oxoglutarate | intracellular | 2.6.1.42, 2.6.1.6 | TGME49_297850 | -
CoA:apo-[acyl-carrier-protein] pantetheinephosphotransferase | CoA + apo-[acyl-carrier protein] <-> adenosine 3',5'-bisphosphate + holo-[acyl-carrier protein] | intracellular | 2.7.8.-, 2.7.8.7 | TGME49_214440 | -
5,10-Methylenetetrahydrofolate:3-methyl-2-oxobutanoate hydroxymethyltransferase | (6R)-5,10-methylenetetrahydrofolate + H2O + 3-methyl-2-oxobutanoate <-> (6S)-5,6,7,8-tetrahydrofolate + 2-dehydropantoate | intracellular | 2.1.2.11 | MetaCyc_55_M04671_MONOMER | -
(R)-Pantoate:NADP+ 2-oxidoreductase | H(+) + NADPH + 2-dehydropantoate <-> NADP(+) + (R)-pantoate | intracellular | 1.1.1.169 | MetaCyc_55_M04671_MONOMER | -
(R)-Pantoate:beta-alanine ligase (AMP-forming) | H(+) + diphosphate(3-) + AMP + (R)-pantothenate <-> beta-alanine zwitterion + ATP + (R)-pantoate | intracellular | 6.3.2.1 | TGME49_265870 or MetaCyc_57_M01763_MONOMER | -
Pantothenate amidohydrolase | H2O + (R)-pantothenate <-> beta-alanine zwitterion + (R)-pantoate | intracellular | 3.5.1.22 | TGME49_265870 | -
L-aspartate 1-carboxy-lyase (beta-alanine-forming) | H(+) + L-aspartate(1-) <-> CO(2) + beta-alanine zwitterion | intracellular | 4.1.1.11, 4.1.1.15 | - | -
N-[(R)-4'-Phosphopantothenoyl]-L-cysteine carboxy-lyase | H(+) + N-[(R)-4-phosphonatopantothenoyl]-L-cysteinate <-> CO(2) + D-pantetheine 4'-phosphate | intracellular | 4.1.1.36 | TGME49_242880 | -
ATP:pantothenate 4'-phosphotransferase | H(+) + D-pantetheine 4'-phosphate + ADP <-> pantetheine + ATP | intracellular | 2.7.1.33, 2.7.1.34 | TGME49_307770 | -
ATP:pantetheine-4'-phosphate adenylyltransferase | H(+) + ATP + D-pantetheine 4'-phosphate <-> diphosphate(3-) + 3'-dephospho-CoA(2-) | intracellular | 2.7.7.3 | - | -
ATP:dephospho-CoA 3'-phosphotransferase | H(+) + CoA + ADP <-> ATP + 3'-dephospho-CoA(2-) | intracellular | 2.7.1.24 | - | -
(R)-4'-Phosphopantothenate:L-cysteine ligase | H(+) + diphosphate(3-) + AMP + N-[(R)-4-phosphonatopantothenoyl]-L-cysteinate <-> ATP + (R)-4'-phosphopantothenate + L-cysteine zwitterion | intracellular | 6.3.2.5 | TGME49_318600 | -
(R)-4'-Phosphopantothenate:L-cysteine ligase | (R)-4'-phosphopantothenate + L-cysteine zwitterion + CTP(3-) <-> H(+) + diphosphate(3-) + CMP + N-[(R)-4-phosphonatopantothenoyl]-L-cysteinate | intracellular | 6.3.2.5 | TGME49_318600 | -
ATP:pantothenate 4'-phosphotransferase | H(+) + N-[(R)-4-phosphonatopantothenoyl]-L-cysteinate + ADP <-> ATP + N-[(R)-pantothenoyl]-L-cysteinate | intracellular | 2.7.1.33 | TGME49_307770 | -
ATP:pantothenate 4'-phosphotransferase | H(+) + (R)-4'-phosphopantothenate + ADP <-> ATP + (R)-pantothenate | intracellular | 2.7.1.33 | TGME49_307770 or MetaCyc_551_M00221_MONOMER | -

Genes: TGME49_297850, TGME49_265870, MetaCyc_57_M01763_MONOMER, TGME49_307770, TGME49_242880, TGME49_318600, MetaCyc_551_M00221_MONOMER, TGME49_214440, MetaCyc_55_M04671_MONOMER